Target: Foxp1
Organism: Rattus norvegicus (translated from human by orthology)
Evidence: text mining, prediction, high-throughput screens or automatic expansion of pathway diagrams; not curated as such by hand
Identifier: Q498D1
Protein name: Forkhead box protein P1

Text-mined or predicted regulation:
A0A8I5ZXM5 acts on Foxp1 [RLIMS-P; PMID 28218735]
A0A0G2JSI8 induces transcription of Foxp1 [ExTRI, HTRIdb, ReMap, DoRothEA confidence D; PMID 18640093, 20610535]
Foxp1 (Forkhead box protein P1) induces transcription of Foxp1 [ExTRI, HOCOMOCO, PAZAR, ReMap, DoRothEA confidence B; PMID 18640093, 23884370]
Foxp4 represses transcription of Foxp1 [GEREDB; PMID 18561326]
Nr4a1 (Nuclear receptor subfamily 4 group A member 1) induces transcription of Foxp1 [GEREDB, HOCOMOCO, ReMap, DoRothEA confidence C; PMID 18509529]
Transcription factors without a cited paper, each regulates transcription of Foxp1: A0A0G2JXN7, A0A0G2K331, A0A8I5ZMT2, A0A8I5ZW83, A0A8I5ZY95, A0A8I6ADX8, A0A8I6AKC1, A0A8I6AMA1, A0A8I6APA0, A0A8I6GBK7, A6HB98, A6HC66, A6HID6, A6HIJ2, A6HJ62, A6HTZ6, A6I0N3, A6IHA5, A6ILF7, A6IUK8, A6JDG0, A6JIQ4, A6JL60, A6JL80, A6JXS1, A6K0R2, A6K4S7, A6KCI3, Arid2, Arid3a, Arnt, Atf3, Atf7, B0BMU5, Batf, Bcl11a, Bcl6, Bhlhe40, Cebpb, Cebpd, Creb1, Cux1, E2f6, Ebf1, Elf3, Eomes, Erg, Esrra, Etv1, Etv4, Fli1, Fosl1, Fosl2, Foxk2, Foxm1, Foxo1, Gata4, Gata6, Grhl2, Gtf2b, Hbp1, Hhex, Hnf1b, Hnf4g, Hsf1, Ikzf1, Irf1, Jun, Jund, Klf5, Klf6, Lef1, Maf, Mafb, Maff, Mafg, Max, Mbd1, Mef2a, Meis1, Mxi1, Myc, Myod1, Ncoa2, Ncoa3, Nfe2, Nfe2l1, Nfe2l2, Nfic, Nfkb1, Nfkb2, Nme2, Nr1h2, Nr2f1, Nr2f6, Nr3c1, Nrf1, Onecut1, Otx2, Pax6, Pax8, Pdx1, Pknox1, Pou4f2, Rara, Rela, Relb, Runx2, Runx3, Setdb1, Smad1, Smad3, Snai2, Sox10, Sox11, Sox6, Sp1, Tbp, Tcf3, Tcf7, Tead4, Terf1, Terf2, Tp63, Twist1, Yy1, Zbtb7a, Zeb2, Zfp1007l1, Zfp273l-ps1, Zfp318, Zfp644, Zfp658, Zkscan1, Znf143, Znf24, Znf750 [ReMap, DoRothEA confidence D]; A0A0G2K7Q3, Crem, Gata1, Maz, Q6MG87, Smad4, Sox9 [HOCOMOCO, ReMap, DoRothEA confidence C]; A0A8I5ZMQ8, A6IHU9, A6KC47, Ets1, Fos, Gata2, Gata3, Hnf4a, Spi1, Tfap2c, Tp53 [PAZAR, ReMap, DoRothEA confidence B]; A6IXY6, Atf2, Bach2, Foxj2, Foxp2, Kdm5b, Kmt2a, Mef2c, Meis2, Pgr, Rbpj, Stat5b, Tcf7l2, Zhx2 [ARACNe-GTEx, ReMap, DoRothEA confidence C]; A6JX14, Hmbox1, Irf2, Irf9, Rxra, Sox13, Tcf12, Znf740 [JASPAR, ReMap, DoRothEA confidence C]; A6K7B1, Cdx2, Nr2f2 [HOCOMOCO, JASPAR, ReMap, DoRothEA confidence C]; Egr1, Prdm14 [PAZAR, DoRothEA confidence D]; Mitf [ARACNe-GTEx, PAZAR, ReMap, DoRothEA confidence B]; Runx1 [HOCOMOCO, JASPAR, PAZAR, ReMap, DoRothEA confidence B]; Tal1 [HOCOMOCO, PAZAR, ReMap, DoRothEA confidence B]